Pathway: Carbon fixation pathways in prokaryotes - Helicobacter felis
KEGG pathway hfe00720
Organism: Helicobacter felis (Prokaryotes > Bacteria > Campylobacterota > Helicobacter)
Genes are placed on KEGG's reference pathway by orthology. The organism may not use every step.
Class: Metabolism > Energy metabolism

Carbon fixation is an important pathway for autotrophs living in various environments. Plants and cyanobacteria fix CO2 as organic compounds using solar energy mainly by the reductive pentose phosphate cycle (also called Calvin cycle, Calvin-Benson cycle, or Calvin-Benson-Bassham cycle). There are, at least, five additional carbon fixation pathways known to exist in autotrophic bacteria and archaea, which differ in reducing compounds, energy source, and oxygen sensitivity of enzymes. (i) The reductive citric acid cycle (Arnon-Buchanan cycle) is found in microaerophiles and anaerobes, such as green sulfur bacteria. In one complete turn of this cycle, four molecules of CO2 are fixed by the enzymes that are sensitive to oxygen, resulting in the production of one molecule of oxaloacetate, which is itself an intermediate of the cycle. (ii) The reductive acetyl-CoA pathway (Wood-Ljungdahl pathway) is found in strictly anaerobic bacteria and archaea (Proteobacteria, Planctomycetes, Spirochaetes, and Euryarchaeota), some of which are methane-forming. A bifunctional enzyme, carbon monoxide dehydrogenase/acetyl-CoA synthase, catalyzes the reactions from CO2 to CO and from CO2 to a methyl group, and then to generate acetyl-CoA. (iii) The 3-hydroxypropionate bicycle is found in some green non-sulphur bacteria of the family Chloroflexaceae. In one complete turn of this bicycle, three molecules of bicarbonate are converted into one molecule of pyruvate. In addition, this bicycle provides the secondary benefit of useful intermediates for biosynthesis: acetyl-CoA, glyoxylate, and succinyl-CoA. (iv) The hydroxypropionate-hydroxybutyrate cycle is found in aerobic Crenarchaeota, Acidianus, Metallosphaera, and Sulfolobales. Some of the intermediates and the carboxylation reactions are the same as in the 3-hydroxypropionate bicycle. One complete turn of this cycle generates two molecules of acetyl-CoA, one of which is reutilized in the the cycle and the other is removed for cell material biosynthesis. (v) The dicarboxylate-hydroxybutyrate cycle was named after its intermediates: succinate (a kind of dicarboxylate) and hydroxybutyrate. This cycle has been found only in Ignicoccus hospitals, a strictly anaerobic hyperthermophilic archaea. Recent genome study suggests that this cycle may exist in Desulfurococcales (to which Ignicoccus belongs) and Thermoproteales (a taxon close to the origin of archaea). The first half of the cycle, from acetyl-CoA to succinate-CoA, corresponds to the reductive citric acid cycle and the latter half of the cycle, from succinate-CoA to two molecules of acetyl-CoA, corresponds to the hydroxypropionate-hydroxybutyrate cycle.

## Phosphate acetyltransferase-acetate kinase pathway, acetyl-CoA => acetate (module M00579, complete in this genome)
Step 1: Acetyl-CoA <=> Acetyl phosphate. Acetyl-CoA + Orthophosphate <=> CoA + Acetyl phosphate (R00230, EC 2.3.1.8). Catalysed by phosphate acetyltransferase: HFELIS_09720.
Step 2: Acetyl phosphate <=> Acetate. ATP + Acetate <=> ADP + Acetyl phosphate (R00315, EC 2.7.2.1). Catalysed by acetate kinase: ackA (HFELIS_09710).

## Reductive citrate cycle (Arnon-Buchanan cycle) (module M00173, partly present)
Step 1: Acetyl-CoA => Pyruvate. 2 Reduced ferredoxin + Acetyl-CoA + CO2 + 2 H+ <=> 2 Oxidized ferredoxin + Pyruvate + CoA (R01196, EC 1.2.7.1, 1.2.7.11). Catalysed by pyruvate ferredoxin oxidoreductase alpha subunit: HFELIS_07810; pyruvate ferredoxin oxidoreductase beta subunit: HFELIS_07820; pyruvate ferredoxin oxidoreductase delta subunit: HFELIS_07800; 2-oxoglutarate/2-oxoacid ferredoxin oxidoreductase subunit alpha: oorA (HFELIS_09240); 2-oxoglutarate/2-oxoacid ferredoxin oxidoreductase subunit beta: oorB (HFELIS_09230).
Step 2: Pyruvate => Phosphoenolpyruvate. ATP + Pyruvate + H2O <=> AMP + Phosphoenolpyruvate + Orthophosphate (R00199, EC 2.7.9.2). Catalysed by pyruvate, water dikinase: ppsA (HFELIS_09180).
Step 3: Phosphoenolpyruvate => Oxaloacetate. Orthophosphate + Oxaloacetate <=> H2O + Phosphoenolpyruvate + CO2 (R00345, EC 4.1.1.31). Catalysed by phosphoenolpyruvate carboxylase: ppc (HFELIS_10830).
Step 4: Oxaloacetate => (S)-Malate. Reaction R00342. No gene is listed for this step.
Step 5: (S)-Malate <=> Fumarate. (S)-Malate <=> Fumarate + H2O (R01082, EC 4.2.1.2). Catalysed by fumarate hydratase, class II: HFELIS_10710.
Step 6: Fumarate <=> Succinate. Quinone + Succinate <=> Hydroquinone + Fumarate (R02164, EC 1.3.5.1). Catalysed by succinate dehydrogenase flavoprotein subunit: frdA (HFELIS_14080); succinate dehydrogenase iron-sulfur subunit: frdB (HFELIS_14090); succinate dehydrogenase subunit C: frdC (HFELIS_14070).
Step 7: Succinate => Succinyl-CoA. Reaction R00405. No gene is listed for this step.
Step 8: Succinyl-CoA => 2-Oxoglutarate. 2 Reduced ferredoxin + Succinyl-CoA + CO2 + 2 H+ <=> 2 Oxidized ferredoxin + 2-Oxoglutarate + CoA (R01197, EC 1.2.7.11, 1.2.7.3). Catalysed by 2-oxoglutarate/2-oxoacid ferredoxin oxidoreductase subunit alpha: oorA; 2-oxoglutarate/2-oxoacid ferredoxin oxidoreductase subunit beta: oorB; 2-oxoglutarate ferredoxin oxidoreductase subunit delta: oorD (HFELIS_09250); 2-oxoglutarate ferredoxin oxidoreductase subunit gamma: oorC (HFELIS_09220).
Step 9: 2-Oxoglutarate => Isocitrate. Isocitrate + NADP+ <=> 2-Oxoglutarate + CO2 + NADPH + H+ (R00267, EC 1.1.1.42). Catalysed by isocitrate dehydrogenase: leuB (HFELIS_06280).
Step 10: Isocitrate => cis-Aconitate. Isocitrate <=> cis-Aconitate + H2O (R01900, EC 4.2.1.3). Catalysed by aconitate hydratase 2 / 2-methylisocitrate dehydratase: acnB (HFELIS_02910).
Step 11: cis-Aconitate => Citrate. Citrate <=> cis-Aconitate + H2O (R01325, EC 4.2.1.3). Catalysed by aconitate hydratase 2 / 2-methylisocitrate dehydratase: acnB.
Step 12: Citrate => (3S)-Citryl-CoA. Reaction R01322. No gene is listed for this step.
Step 13: (3S)-Citryl-CoA => Oxaloacetate + Acetyl-CoA. Reaction R00354. No gene is listed for this step.

## Further reactions
- Acetyl-CoA => Malonyl-CoA. ATP + Acetyl-CoA + HCO3- <=> ADP + Orthophosphate + Malonyl-CoA (R00742, EC 6.4.1.2). Catalysed by acetyl-CoA carboxylase, biotin carboxylase subunit: accC (HFELIS_06720), HFELIS_11550; acetyl-CoA carboxylase carboxyl transferase subunit alpha: accA (HFELIS_04050); acetyl-CoA carboxylase carboxyl transferase subunit beta: accD (HFELIS_03380); acetyl-CoA carboxylase biotin carboxyl carrier protein: accB (HFELIS_06710), HFELIS_11540.
- Acetoacetyl-CoA => Acetyl-CoA. 2 Acetyl-CoA <=> CoA + Acetoacetyl-CoA (R00238, EC 2.3.1.9). Catalysed by acetyl-CoA C-acetyltransferase: atoB2 (HFELIS_05870).
- CO2 => Formate. CO2 + Hydrogen <=> Formate (R12754, EC 1.17.98.5). Catalysed by formate dehydrogenase (hydrogenase) / hydrogen-dependent carbon dioxide reductase: HFELIS_01590.
- 10-Formyltetrahydrofolate => 5,10-Methenyltetrahydrofolate. 5,10-Methenyltetrahydrofolate + H2O <=> 10-Formyltetrahydrofolate + H+ (R01655, EC 3.5.4.9). Catalysed by methylenetetrahydrofolate dehydrogenase (NADP+) / methenyltetrahydrofolate cyclohydrolase: folD (HFELIS_02280).
- 5,10-Methenyltetrahydrofolate => 5,10-Methylenetetrahydrofolate. 5,10-Methylenetetrahydrofolate + NADP+ <=> 5,10-Methenyltetrahydrofolate + NADPH (R01220, EC 1.5.1.5). Catalysed by methylenetetrahydrofolate dehydrogenase (NADP+) / methenyltetrahydrofolate cyclohydrolase: folD.

## Modules complete in this genome
- Phosphate acetyltransferase-acetate kinase pathway, acetyl-CoA => acetate (M00579)
